Pentose phosphate pathway in Elaeis guineensis

Class: Carbohydrate degradation. Proteins placed by automatic annotation (unreviewed entries).

Sub-pathway: D-ribose 5-phosphate from D-ribulose 5-phosphate (non-oxidative stage)
Step 1 of 1: ribose-5-phosphate isomerase (EC 5.3.1.6). Genes: LOC105032039 (A0A6I9Q8I5), LOC105046592 (A0A6I9RBD9), LOC105046826 (A0A6I9RC46), LOC105047057 (A0A6I9RC47), LOC105057517 (A0A6J0PI97), LOC105048462 (A0A8N4I9Q2)
  aldehydo-D-ribose 5-phosphate = D-ribulose 5-phosphate [RHEA:14657]

Sub-pathway: D-glyceraldehyde 3-phosphate and beta-D-fructose 6-phosphate from D-ribose 5-phosphate and D-xylulose 5-phosphate (non-oxidative stage)
Step 2 of 3: transaldolase (EC 2.2.1.2). Genes: LOC105035433 (A0A6I9QJ92), LOC105060382 (A0A6I9SEH1)
  D-sedoheptulose 7-phosphate + D-glyceraldehyde 3-phosphate = D-erythrose 4-phosphate + beta-D-fructose 6-phosphate [RHEA:17053]

Sub-pathway: D-ribulose 5-phosphate from D-glucose 6-phosphate (oxidative stage)
Step 1 of 3: glucose-6-phosphate dehydrogenase (NADP(+)) (EC 1.1.1.49); glucose-6-phosphate dehydrogenase [NAD(P)(+)] (EC 1.1.1.363). Genes: G6PDH1 (G8FGN5), LOC105044954 (A0A6I9R6J8), LOC105048984 (A0A6I9RHF4), LOC105049718 (A0A6I9RJV7), LOC105051357 (A0A6I9RPY4), LOC105051009 (A0A6I9RWV6), LOC105058128 (A0A6I9S851)
  D-glucose 6-phosphate + NADP(+) = 6-phospho-D-glucono-1,5-lactone + NADPH + H(+) [RHEA:15841]
Step 2 of 3: 6-phosphogluconolactonase (EC 3.1.1.31). Genes: Q84XU3, LOC105054080 (A0A6I9RWN6), LOC105054708 (A0A6I9RZ47), LOC105056077 (A0A6I9S2E2), LOC105057053 (A0A6I9S642), LOC105059350 (A0A6I9SJX1), LOC105058106 (A0A8N4F638)
  6-phospho-D-glucono-1,5-lactone + H2O = 6-phospho-D-gluconate + H(+) [RHEA:12556]
Step 3 of 3: phosphogluconate dehydrogenase (NADP(+)-dependent, decarboxylating) (EC 1.1.1.44). Genes: LOC105032435 (A0A6I9Q9E0), LOC105042133 (A0A6I9QYQ2), LOC105043966 (A0A6I9R5I7), LOC105053810 (A0A6I9RW76)
  6-phospho-D-gluconate + NADP(+) = D-ribulose 5-phosphate + CO2 + NADPH [RHEA:10116]

Not placed at a step:
Other members. Genes: LOC105033486 (A0A6I9QBS9), LOC105043596 (A0A6I9R2R1), LOC105059506 (A0A6I9SCS1)
